EMBL GEMs Salipaludibacillus agaradhaerens DSM 8721: Amino Acid Metabolism
Organism: Salipaludibacillus agaradhaerens DSM 8721
4 reactions and 4 genes.
The model file names no subsystems; reactions are grouped by the subsystem or pathway that their identifiers have in BiGG, VMH, KEGG or MetaCyc, so a group may be only a fragment of its pathway.

1. L-alanine dehydrogenase (ALAD_L), EC 1.4.1.1
   L-Alanine + H2O + NAD+ -> H+ + NADH + Ammonium + Pyruvate  (cytosol)
   Genes: WP_078579691.1

2. Glutamate synthase (Ferredoxin) (GLUSz)
   2-Oxoglutarate + L-Glutamine + 2 H+ + Ferredoxin (reduced form 4:2) -> 2 L-Glutamate + Ferredoxin (oxidized form 4:2)  (cytosol)
   Genes: WP_078577464.1

3. Ornithine transacetylase (ORNTAC), EC 2.3.1.35
   N2-Acetyl-L-ornithine + L-Glutamate <-> N-Acetyl-L-glutamate + Ornithine  (cytosol)
   Genes: WP_078576694.1 or WP_078579864.1

4. Pyridoxal-5-phosphate synthase (PLPS)
   Glyceraldehyde 3-phosphate + L-Glutamine + Alpha-D-Ribose 5-phosphate -> L-Glutamate + H+ + 3 H2O + Phosphate + Pyridoxal 5'-phosphate  (cytosol)

Genes: WP_078579691.1, WP_078577464.1, WP_078576694.1, WP_078579864.1